AGORA2 Fusobacterium perfoetens ATCC 29250: Histidine metabolism
Organism: Fusobacterium perfoetens ATCC 29250
6 reactions and 6 genes.

reaction | equation | compartment | EC | gene rule | PMID
HISD: Histidase | L-histidine → Ammonium + Urocanate | cytosol | 4.3.1.3 | hutH | -
URCN: Urocanase | H2O + Urocanate → 4-Imidazolone-5-propanoate | cytosol | 4.2.1.49 | T364_RS0101385 | -
IZPN: Imidazolonepropionase | 4-Imidazolone-5-propanoate + H2O → N-Formimidoyl-L-glutamate + H+ | cytosol | 3.5.2.7 | hutI | -
FGLU: formimidoylglutamase | N-Formimidoyl-L-glutamate + H2O + H+ → Formamide + L-glutamate | cytosol | 3.5.3.8 | T364_RS0106930 | -
HISTP: histidinol-phosphatase | H2O + L-Histidinol phosphate → L-Histidinol + phosphate | cytosol | 3.1.3.15 | T364_RS0110085 | -
INHINDH: iad[c] amidohydrolase | H2O + Indole-3-acetamide → indole-3-acetate + Ammonium | cytosol | 3.5.1.4 | T364_RS0109120 | -